EMBL GEMs Acidimicrobium ferrooxidans DSM 10331: Pyruvate metabolism
Organism: Acidimicrobium ferrooxidans DSM 10331
6 reactions and 5 genes.
The model file names no subsystems; reactions are grouped by the subsystem or pathway that their identifiers have in BiGG, VMH, KEGG or MetaCyc, so a group may be only a fragment of its pathway.

reaction | equation | compartment | EC | gene rule | PMID
ACS: Acetyl-CoA synthetase | Acetate + ATP + CoA → Acetyl-CoA + AMP + Diphosphate | cytosol | 6.2.1.1 | WP_015798568.1 or WP_015798702.1 or WP_015799036.1 | -
ALR3: Aldose reductase (acetol) | Acetol + H+ + NADPH → (S)-Propane-1,2-diol + NADP+ | cytosol | - | - | -
LacR: Lactate racemase | L-Lactate ⇌ D-Lactate | cytosol | 5.1.2.1 | WP_015798837.1 | -
LDH_D: D-lactate dehydrogenase | D-Lactate + NAD+ ⇌ H+ + NADH + Pyruvate | cytosol | 1.1.1.28 | - | -
ALCD2ir: Alcohol dehydrogenase  reverse rxn  acetaldehyde   ethanol | Acetaldehyde + H+ + NADH → Ethanol + NAD+ | cytosol | 1.1.1.71 | WP_015798434.1 | -
ALCD2x: Alcohol dehydrogenase (ethanol) | Ethanol + NAD+ ⇌ Acetaldehyde + H+ + NADH | cytosol | 1.1.1.71 | WP_015798434.1 | -